Breast cancer - Leopardus geoffroyi (Geoffroy's cat)
KEGG pathway lgf05224
Organism: Leopardus geoffroyi (Geoffroy's cat) (Eukaryotes > Animals > Mammals > Carnivora)
Genes are placed on KEGG's reference pathway by orthology. The organism may not use every step.
Class: Human Diseases > Cancer: specific types

Breast cancer is the leading cause of cancer death among women worldwide. The vast majority of breast cancers are carcinomas that originate from cells lining the milk-forming ducts of the mammary gland. The molecular subtypes of breast cancer, which are based on the presence or absence of hormone receptors (estrogen and progesterone subtypes) and human epidermal growth factor receptor-2 (HER2), include: hormone receptor positive and HER2 negative (luminal A subtype), hormone receptor positive and HER2 positive (luminal B subtype), hormone receptor negative and HER2 positive (HER2 positive), and hormone receptor negative and HER2 negative (basal-like or triple-negative breast cancers (TNBCs)). Hormone receptor positive breast cancers are largely driven by the estrogen/ER pathway. In HER2 positive breast tumours, HER2 activates the PI3K/AKT and the RAS/RAF/MAPK pathways, and stimulate cell growth, survival and differentiation. In patients suffering from TNBC, the deregulation of various signalling pathways (Notch and Wnt/beta-catenin), EGFR protein have been confirmed. In the case of breast cancer only 8% of all cancers are hereditary, a phenomenon linked to genetic changes in BRCA1 or BRCA2. Somatic mutations in only three genes (TP53, PIK3CA and GATA3) occurred at >10% incidence across all breast cancers.

[Interactions and regulation (reference wiring, genes placed by orthology)]
  Estradiol-17beta binds the complex of NCOA1/NCOA3 + FOS/JUN/SP1 + ESR1/ESR2.
  ESR1/ESR2 induces expression of CCND1 and MYC.
  Estradiol-17beta binds ESR1/ESR2.
  Progesterone binds PGR.
  Estradiol-17beta binds the complex of NCOA1/NCOA3 + ESR1/ESR2.
  Progesterone binds the complex of PGR + NCOA1/NCOA3.
  FGF1 group (FGF1, FGF2, FGF10, FGF8, FGF20, FGF7, FGF9, FGF17, FGF6, FGF16, FGF5, FGF4, FGF3, FGF22, FGF18, FGF19, FGF21, FGF23) activates FGFR1.
  FGFR1 activates SHC1 group (SHC1, SHC2, SHC3, SHC4) and PIK3CD group (PIK3CD, PIK3CA, PIK3CB, PIK3R1, PIK3R2, 123597809 [PIK3R1_2_3]).
  SHC1 group activates GRB2.
  GRB2 activates SOS1/SOS2.
  SOS1/SOS2 activates HRAS/KRAS/NRAS.
  HRAS/KRAS/NRAS activates ARAF/BRAF/RAF1.
  ARAF/BRAF/RAF1 activates MAP2K1/MAP2K2 by phosphorylation.
  MAP2K1/MAP2K2 activates MAPK1/MAPK3 by phosphorylation.
  PIK3CD group activates Phosphatidylinositol-3,4,5-trisphosphate.
  Phosphatidylinositol-3,4,5-trisphosphate activates AKT2/AKT1/AKT3.
  AKT2/AKT1/AKT3 indirectly activates MTOR.
  MTOR activates RPS6KB2/RPS6KB1.
  ERBB2 activates SHC1 group and PIK3CD group.
  PTEN inhibits Phosphatidylinositol-3,4,5-trisphosphate by dephosphorylation.
  PGR induces expression of WNT1/WNT4 and TNFSF11.
  IGF1 activates IGF1R.
  IGF1R activates SHC1 group and PIK3CD group.
  EGF activates EGFR.
  EGFR activates SHC1 group and PIK3CD group.
  TP53 has lost its interaction with CDKN1A, GADD45G/GADD45A/GADD45B, BAX, BAK1, DDB2 and POLK.
  The complex of CDK4/CDK6 + CCND1 phosphorylates RB1.
  RB1 dissociates from E2F1/E2F2/E2F3.
  JAG1/JAG2 activates NOTCH1 group (NOTCH1, NOTCH2, NOTCH3, NOTCH4).
  NOTCH1 group induces expression of ERBB2, HES1/HES5, HEY1/HEYL/HEY2 and FLT4.
  HES1/HES5 induces expression of CCND1, CDKN1A, MYC, NFKB2 and ERBB2.
  HEY1/HEYL/HEY2 induces expression of CCND1, CDKN1A, MYC, NFKB2 and ERBB2.
  KIT activates SHC1 group and PIK3CD group.
  DLL3/DLL4/DLL1 activates NOTCH1 group.
  WNT2B group (WNT2B, WNT2, WNT4, WNT5B, WNT5A, WNT6, WNT7B, WNT7A, WNT9A, WNT9B, WNT10B, WNT10A, WNT11, WNT16, WNT1) activates the complex of LRP6/LRP5 + FZD7 group (FZD7, FZD1, FZD2, FZD3, FZD4, FZD8, FZD5, FZD6, FZD10, FZD9).
  FZD7 group activates DVL1/DVL2/DVL3.
  DVL1/DVL2/DVL3 inhibits GSK3B.
  GSK3B inhibits CTNNB1 by phosphorylation.
  GSK3B binds AXIN1/AXIN2.
  AXIN1/AXIN2 binds APC2/APC.
  CTNNB1 binds CSNK1A1.
  CTNNB1 activates TCF7/TCF7L2/LEF1.
  TCF7/TCF7L2/LEF1 induces expression of MYC and CCND1.
  FRAT2 binds DVL1/DVL2/DVL3.

[Genes]
  WNT2B (123598458): wingless-type MMTV integration site family, member 2 [K00182]
  WNT2 (123606749): wingless-type MMTV integration site family, member 2 [K00182]
  WNT4 (123597346): wingless-type MMTV integration site family, member 4 [K00408]
  WNT5B (123590911): wingless-type MMTV integration site family, member 5 [K00444]
  WNT5A (123605760): wingless-type MMTV integration site family, member 5 [K00444]
  WNT6 (123599479): wingless-type MMTV integration site family, member 6 [K00445]
  WNT7B (123590618): wingless-type MMTV integration site family, member 7 [K00572]
  WNT7A (123606029): wingless-type MMTV integration site family, member 7 [K00572]
  PIK3CD (123599786): phosphatidylinositol-4,5-bisphosphate 3-kinase catalytic subunit alpha/beta/delta [K00922; EC 2.7.1.153]
  PIK3CA (123611221): phosphatidylinositol-4,5-bisphosphate 3-kinase catalytic subunit alpha/beta/delta [K00922; EC 2.7.1.153]
  PIK3CB (123611503): phosphatidylinositol-4,5-bisphosphate 3-kinase catalytic subunit alpha/beta/delta [K00922; EC 2.7.1.153]
  WNT9A (123601072): wingless-type MMTV integration site family, member 9 [K01064]
  WNT9B (123603890): wingless-type MMTV integration site family, member 9 [K01064]
  PTEN (123577340): phosphatidylinositol-3,4,5-trisphosphate 3-phosphatase and dual-specificity protein phosphatase PTEN [K01110; EC 3.1.3.16, 3.1.3.48, 3.1.3.67]
  WNT10B (123590596): wingless-type MMTV integration site family, member 10 [K01357]
  WNT10A (123599480): wingless-type MMTV integration site family, member 10 [K01357]
  WNT11 (123601140): wingless-type MMTV integration site family, member 11 [K01384]
  WNT16 (123606767): wingless-type MMTV integration site family, member 16 [K01558]
  APC2 (123605002): adenomatosis polyposis coli protein [K02085]
  APC (123609637): adenomatosis polyposis coli protein [K02085]
  CDK4 (123591923): cyclin-dependent kinase 4 [K02089; EC 2.7.11.22]
  CDK6 (123606425): cyclin-dependent kinase 6 [K02091; EC 2.7.11.22]
  CTNNB1 (123575759): catenin beta 1 [K02105]
  AXIN1 (123588767): axin 1 [K02157]
  BAX (123578070): apoptosis regulator BAX [K02159]
  FZD2 (123603828): frizzled 2 [K02235]
  FZD3 (123589474): frizzled 3 [K02329]
  DVL1 (123597006): segment polarity protein dishevelled [K02353]
  DVL2 (123604295): segment polarity protein dishevelled [K02353]
  DVL3 (123611175): segment polarity protein dishevelled [K02353]
  FZD4 (123601052): (RefSeq) frizzled-4 isoform X1 [K02354]
  FZD8 (123590411): frizzled 5/8 [K02375]
  FZD5 (123599383): frizzled 5/8 [K02375]
  FZD6 (123585627): frizzled 6 [K02376]
  FZD7 (123599318): frizzled 1/7 [K02432]
  FZD1 (123607537): frizzled 1/7 [K02432]
  NOTCH1 (123592630): Notch 1 [K02599]
  TCF7 (123603765): transcription factor 7 [K02620]
  123597809: phosphoinositide-3-kinase regulatory subunit alpha/beta/delta [K02649]
  PIK3R1 (123606583): phosphoinositide-3-kinase regulatory subunit alpha/beta/delta [K02649]
  PIK3R2 (123607407): phosphoinositide-3-kinase regulatory subunit alpha/beta/delta [K02649]
  HRAS (123602147): GTPase HRas [K02833]
  FZD10 (123587828): (RefSeq) frizzled-10 [K02842]
  FZD9 (123589489): (RefSeq) frizzled-9 [K02842]
  LRP6 (123591415): low density lipoprotein receptor-related protein 5/6 [K03068]
  LRP5 (123602031): low density lipoprotein receptor-related protein 5/6 [K03068]
  GSK3B (123610928): glycogen synthase kinase 3 beta [K03083; EC 2.7.11.26]
  FRAT2 (123576893): frequently rearranged in advanced T-cell lymphomas 2 [K03096]
  SOS1 (123581212): son of sevenless [K03099]
  SOS2 (123583804): son of sevenless [K03099]
  WNT1 (123590747): wingless-type MMTV integration site family, member 1 [K03209]
  POLK (123606917): DNA polymerase kappa [K03511; EC 2.7.7.7]
  EGF (123593848): epidermal growth factor [K04357]
  FGF10 (123576934): fibroblast growth factor [K04358]
  FGF8 (123577520): fibroblast growth factor [K04358]
  FGF20 (123582659): fibroblast growth factor [K04358]
  FGF7 (123583048): fibroblast growth factor [K04358]
  FGF9 (123585684): fibroblast growth factor [K04358]
  FGF17 (123587848): fibroblast growth factor [K04358]
  FGF6 (123590641): fibroblast growth factor [K04358]
  FGF16 (123594881): fibroblast growth factor [K04358]
  FGF5 (123595788): fibroblast growth factor [K04358]
  FGF4 (123602751): fibroblast growth factor [K04358]
  FGF3 (123602752): fibroblast growth factor [K04358]
  FGF22 (123604954): fibroblast growth factor [K04358]
  FGF18 (123610716): fibroblast growth factor [K04358]
  EGFR (123606208): epidermal growth factor receptor [K04361; EC 2.7.10.1]
  FGFR1 (123588895): (RefSeq) fibroblast growth factor receptor 1 isoform X1 [K04362; EC 2.7.10.1]
  GRB2 (123604564): growth factor receptor-bound protein 2 [K04364]
  BRAF (123606964): B-Raf proto-oncogene serine/threonine-protein kinase [K04365; EC 2.7.11.1]
  RAF1 (123605995): RAF proto-oncogene serine/threonine-protein kinase [K04366; EC 2.7.11.1]
  MAP2K1 (123582852): mitogen-activated protein kinase kinase 1 [K04368; EC 2.7.12.2]
  MAP2K2 (123605114): mitogen-activated protein kinase kinase 2 [K04369; EC 2.7.12.2]
  MAPK1 (123587689): mitogen-activated protein kinase 1/3 [K04371; EC 2.7.11.24]
  MAPK3 (123589819): mitogen-activated protein kinase 1/3 [K04371; EC 2.7.11.24]
  MYC (123585460): Myc proto-oncogene protein [K04377]
  FOS (123584094): proto-oncogene protein c-fos [K04379]
  AXIN2 (123603956): axin 2 [K04385]
  GADD45G (123593007): growth arrest and DNA-damage-inducible protein [K04402]
  GADD45A (123598041): growth arrest and DNA-damage-inducible protein [K04402]
  GADD45B (123605061): growth arrest and DNA-damage-inducible protein [K04402]
  JUN (123597974): transcription factor AP-1 [K04448]
  TP53 (123604339): tumor protein p53 [K04451]
  AKT2 (123578945): RAC serine/threonine-protein kinase [K04456; EC 2.7.11.1]
  AKT1 (123584351): RAC serine/threonine-protein kinase [K04456; EC 2.7.11.1]
  AKT3 (123585219): RAC serine/threonine-protein kinase [K04456; EC 2.7.11.1]
  NFKB2 (123577002): nuclear factor of kappa light polypeptide gene enhancer in B-cells 2 [K04469]
  TCF7L2 (123577083): transcription factor 7-like 2 [K04491]
  LEF1 (123594191): lymphoid enhancer-binding factor 1 [K04492]
  CCND1 (123602056): G1/S-specific cyclin-D1 [K04503]
  SP1 (123591977): transcription factor Sp1 [K04684]
  RPS6KB2 (123601995): ribosomal protein S6 kinase beta [K04688; EC 2.7.11.1]
  RPS6KB1 (123604483): ribosomal protein S6 kinase beta [K04688; EC 2.7.11.1]
  ERBB2 (123603596): (RefSeq) receptor tyrosine-protein kinase erbB-2 isoform X1 [K05083; EC 2.7.10.1]
  IGF1R (123582544): (RefSeq) insulin-like growth factor 1 receptor isoform X1 [K05087; EC 2.7.10.1]
  KIT (123595976): (RefSeq) mast\/stem cell growth factor receptor Kit isoform X1 [K05091; EC 2.7.10.1]
  FLT4 (123601348): FMS-like tyrosine kinase 4 [K05097; EC 2.7.10.1]
  IGF1 (123590772): insulin-like growth factor 1 [K05459]
  TNFSF11 (123597983): (RefSeq) tumor necrosis factor ligand superfamily member 11 [K05473]
  DLL3 (123578958): delta [K06051]
  DLL4 (123583141): delta [K06051]
  DLL1 (123609331): delta [K06051]
  JAG1 (123580507): (RefSeq) protein jagged-1 [K06052]
  HES1 (123611070): hairy and enhancer of split 1 [K06054]
  HES5 (123597057): hairy and enhancer of split 5 [K06055]
  SHC1 (123586715): SHC-transforming protein 1 [K06279]
  RB1 (123597328): retinoblastoma-associated protein [K06618]
  E2F3 (123607971): transcription factor E2F3 [K06620]
  CDKN1A (123608290): cyclin-dependent kinase inhibitor 1A [K06625]
  MTOR (123597172): serine/threonine-protein kinase mTOR [K07203; EC 2.7.11.1]
  KRAS (123591324): GTPase KRas [K07827]
  NRAS (123598503): GTPase NRas [K07828]
  ESR1 (123609182): estrogen receptor alpha [K08550]
  ESR2 (123583978): estrogen receptor beta [K08551]
  PGR (123600976): progesterone receptor [K08556]
  BRCA2 (123595616): breast cancer 2 susceptibility protein [K08775]
  ARAF (123595376): A-Raf proto-oncogene serine/threonine-protein kinase [K08845; EC 2.7.11.1]
  CSNK1A1 (123576514): casein kinase 1, alpha [K08957; EC 2.7.11.1]
  HEY1 (123586008): hairy and enhancer of split related with YRPW motif [K09091]
  HEYL (123599853): hairy and enhancer of split related with YRPW motif [K09091]
  HEY2 (123608974): hairy and enhancer of split related with YRPW motif [K09091]
  NCOA1 (123581457): nuclear receptor coactivator 1 [K09101; EC 2.3.1.48]
  E2F2 (123597367): transcription factor E2F2 [K09389]
  DDB2 (123601655): DNA damage-binding protein 2 [K10140]
  BRCA1 (123603771): breast cancer type 1 susceptibility protein [K10605; EC 2.3.2.27]
  NCOA3 (123580064): nuclear receptor coactivator 3 [K11256; EC 2.3.1.48]
  BAK1 (123608251): Bcl-2 homologous antagonist/killer [K14021]
  SHC2 (123604940): SHC-transforming protein 2 [K17447]
  SHC3 (123592464): SHC-transforming protein 3 [K17448]
  SHC4 (123583052): SHC-transforming protein 4 [K17449]
  E2F1 (123580295): transcription factor E2F1 [K17454]
  FGF1 (123605365): fibroblast growth factor 1 [K18496]
  FGF2 (123592854): fibroblast growth factor 2 [K18497]
  NOTCH2 (123598563): Notch 2 [K20994]
  NOTCH3 (123605446): Notch 3 [K20995]
  NOTCH4 (123608182): Notch 4 [K20996]
  JAG2 (123584363): jagged-2 [K21635]
  FGF23 (123591769): fibroblast growth factor 23 [K22428]
  FGF21 (123578082): fibroblast growth factor 21 [K22429]
  FGF19 (123602058): fibroblast growth factor 19 [K22603]
